Mismatch repair - Martelella mediterranea
KEGG pathway mmed03430
Organism: Martelella mediterranea (Prokaryotes > Bacteria > Alphaproteobacteria > Martelella)
Projected from a reference pathway through KEGG orthologs, so not all of it need apply to this organism.
Class: Genetic Information Processing > Replication and repair

## Genes
* mutS (Mame_03915): DNA mismatch repair protein MutS [K03555]
* mutL (Mame_00976): DNA mismatch repair protein MutL [K03572]
* pcrA_1 (Mame_04022): ATP-dependent DNA helicase PcrA [K03657; EC 5.6.2.4]
* xseA (Mame_00007): Exodeoxyribonuclease 7 large subunit [K03601; EC 3.1.11.6]
* xseB (Mame_03798): Exodeoxyribonuclease 7 small subunit [K03602; EC 3.1.11.6]
* recJ (Mame_03089): Single-stranded-DNA-specific exonuclease RecJ [K07462; EC 3.1.-.-]
* ssb_1 (Mame_02981): Helix-destabilizing protein [K03111]
* ssb_2 (Mame_04887): Helix-destabilizing protein [K03111]
* dnaE1 (Mame_02686): DNA polymerase III subunit alpha [K02337; EC 2.7.7.7]
* dnaN (Mame_01465): DNA polymerase III subunit beta [K02338; EC 2.7.7.7]
* dnaX_1 (Mame_01482): DNA polymerase III subunit tau [K02343; EC 2.7.7.7]
* Mame_00742: DNA polymerase III subunit delta [K02340; EC 2.7.7.7]
* dnaX_2 (Mame_02924): DNA polymerase III subunit tau [K02341; EC 2.7.7.7]
* dnaQ (Mame_00755): DNA polymerase III subunit epsilon [K02342; EC 2.7.7.7]
* Mame_03060: DNA polymerase III subunit chi [K02339; EC 2.7.7.7]
* ligA (Mame_02487): DNA ligase [K01972; EC 6.5.1.2]
* Mame_02567: DNA adenine methylase [K06223; EC 2.1.1.72]
* dpnM (Mame_02625): Modification methylase DpnIIA [K06223; EC 2.1.1.72]
